Organism: Paraburkholderia bannensis. Proteins placed by automatic annotation (unreviewed entries).

Sub-pathway: sulfite from sulfate
Step 2 of 3: adenylyl-sulfate kinase (EC 2.7.1.25). Genes: cysC (F4827_002897, A0A7W9TXQ2)
  adenosine 5'-phosphosulfate + ATP = 3'-phosphoadenylyl sulfate + ADP + H(+) [RHEA:24152]

Pathway: hydrogen sulfide biosynthesis (sulfur metabolism) in Paraburkholderia bannensis.
